Lipopolysaccharide biosynthesis in Thiogranum longum

Class: Bacterial outer membrane biogenesis. Proteins placed by automatic annotation (unreviewed entries).

Member: 3-deoxy-8-phosphooctulonate synthase (EC 2.5.1.55). Genes: kdsA (DFR30_1711, A0A4R1HCX5)
  D-arabinose 5-phosphate + phosphoenolpyruvate + H2O = 3-deoxy-alpha-D-manno-2-octulosonate-8-phosphate + phosphate [RHEA:14053]
Member: Kdo2-lipid IVA acyltransferase (EC 2.3.1.241). Genes: lpxL (DFR30_2748, A0A4R1HBS3)
  an alpha-Kdo-(2->4)-alpha-Kdo-(2->6)-lipid IVA + a fatty acyl-[ACP] = an alpha-Kdo-(2->4)-alpha-Kdo-(2->6)-(acyl)-lipid IVA + holo-[ACP] [RHEA:69396]
